A KEGG organism pathway
Organism: Enterobacter hormaechei subsp. hormaechei (Prokaryotes > Bacteria > Enterobacteria > Enterobacter)
Derived from the reference map by orthology, which does not show that the pathway is active here.

## Genes
* LI64_17060: RNA pyrophosphohydrolase [K08311; EC 3.6.1.-]
* rne (LI64_08560): ribonuclease E [K08300; EC 3.1.26.12]
* LI64_00885: ATP-dependent RNA helicase RhlB [K03732; EC 5.6.2.7]
* eno (LI64_16845): enolase [K01689; EC 4.2.1.11]
* LI64_18980: polynucleotide phosphorylase/polyadenylase [K00962; EC 2.7.7.8]
* LI64_07115: ATP-dependent RNA helicase RhlE [K11927; EC 5.6.2.7]
* LI64_02275: exoribonuclease R [K12573; EC 3.1.13.1]
* LI64_18970: DEAD/DEAH box helicase [K05592; EC 5.6.2.7]
* LI64_01055: ATP-dependent DNA helicase RecQ [K03654; EC 5.6.2.4]
* rho (LI64_00895): transcription termination factor Rho [K03628]
* LI64_21395: 6-phosphofructokinase [K00850; EC 2.7.1.11]
* dnaK (LI64_03420): molecular chaperone DnaK [K04043]
* groEL (LI64_02075): molecular chaperone GroEL [K04077; EC 5.6.1.7]
* hfq (LI64_02240): RNA-binding protein Hfq [K03666]
* LI64_15465: polyphosphate kinase [K00937; EC 2.7.4.1]
* LI64_11005: polyphosphate kinase [K22468; EC 2.7.4.34]
* pcnB (LI64_04125): poly(A) polymerase I [K00970; EC 2.7.7.19]

Name of this pathway: RNA degradation - Enterobacter hormaechei subsp. hormaechei
KEGG pathway eclz03018
Class: Genetic Information Processing > Folding, sorting and degradation

The correct processing, quality control and turnover of cellular RNA molecules are critical to many aspects in the expression of genetic information. In eukaryotes, two major pathways of mRNA decay exist and both pathways are initiated by poly(A) shortening of the mRNA. In the 5' to 3' pathway, this is followed by decapping which then permits the 5' to 3' exonucleolytic degradation of transcripts. In the 3' to 5' pathway, the exosome, a large multisubunit complex, plays a key role. The exosome exists in archaeal cells, too. In bacteria, endoribonuclease E, a key enzyme involved in RNA decay and processing, organizes a protein complex called degradosome. RNase E or R interacts with the phosphate-dependent exoribonuclease polynucleotide phosphorylase, DEAD-box helicases, and additional factors in the RNA-degrading complex.
